# atrial natriuretic peptide signaling pathway

Organism: Pan paniscus
Source: Rat Genome Database Pathway Ontology annotations
Evidence codes: ISO sequence orthology

Atrial natriuretic peptide hormone pathway plays important roles in the regulation of body fluid volume and blood pressure.

Genes annotated directly (2):
- NPPA (natriuretic peptide A): ISO PMID:12608696; ISO PMID:15758553
- CORIN (corin, serine peptidase): ISO PMID:17485366

Identifier: PW:0000471
Parent terms: is a natriuretic peptide signaling pathway
